Organism: Flavihumibacter petaseus NBRC 106054. Proteins placed by automatic annotation (unreviewed entries).

Member: glucuronate isomerase (EC 5.3.1.12). Genes: uxaC (FPE01S_04_00980, A0A0E9N672)
  D-glucuronate = D-fructuronate [RHEA:13049]
  aldehydo-D-galacturonate = keto-D-tagaturonate [RHEA:27702]
Member: mannonate dehydratase (EC 4.2.1.8). Genes: uxuA (FPE01S_03_06760, A0A0E9N3T0)
  D-mannonate = 2-dehydro-3-deoxy-D-gluconate + H2O [RHEA:20097]

Pathway: pentose and glucuronate interconversion (carbohydrate metabolism) in Flavihumibacter petaseus NBRC 106054.
